MapMan bin: Protein homeostasis > autophagy > phagophore expansion > membrane shuttling > ATG9-2-18 membrane-recruiting complex > component ATG9
Species: Brachypodium distachyon
Database: MapMan bin assignment (PLAZA 5.0)
Identifier: 19.3.3.5.1.1
Parent bin: Protein homeostasis > autophagy > phagophore expansion > membrane shuttling > ATG9-2-18 membrane-recruiting complex

Genes assigned to this bin (2):
- LOC100843394 (autophagy-related protein 9)
- LOC100843812 (autophagy-related protein 9)
